EMBL GEMs Mycobacterium haemophilum DSM 44634 ATCC 29548: Valine, leucine and isoleucine degradation
Organism: Mycobacterium haemophilum DSM 44634 ATCC 29548
3 reactions and 3 genes.
The model file names no subsystems; reactions are grouped by the subsystem or pathway that their identifiers have in BiGG, VMH, KEGG or MetaCyc, so a group may be only a fragment of its pathway.

reaction | equation | compartment | EC | gene rule | PMID
ECOAH9ir: 2 Methylprop 2 enoyl CoA  2 Methylbut 2 enoyl CoA | H2O + Trans-2-Methylbut-2-enoyl-CoA <=> (S)-3-Hydroxy-2-methylbutyryl-CoA | cytosol | 4.2.1.17 | WP_047316768.1 or WP_054880386.1 | -
HACD9: 3 hydroxyacyl CoA dehydrogenase  2 Methylacetoacetyl CoA | Nicotinamide adenine dinucleotide + (S)-3-Hydroxy-2-methylbutyryl-CoA <=> H+ + Nicotinamide adenine dinucleotide - reduced + 2-Methyl-3-acetoacetyl-CoA | cytosol | 1.1.1.35 | - | -
MACCOAT: 2-Methylacetyl-CoA thiolase | Coenzyme A + 2-Methyl-3-acetoacetyl-CoA => Acetyl-CoA + Propanoyl-CoA | cytosol | 2.3.1.9 | WP_054880885.1 | -

Genes: WP_047316768.1, WP_054880386.1, WP_054880885.1